A KEGG organism pathway
Organism: Neisseria chenwenguii (Prokaryotes > Bacteria > Betaproteobacteria > Neisseria)
The steps and any description are KEGG's general ones. This genome's genes are matched to them by orthology.

Genes:
BG910_02750: beta-galactosidase [K01190; EC 3.2.1.23]
BG910_08425: molecular chaperone TorD [K12373; EC 3.2.1.52]

Name of this pathway: Other glycan degradation - Neisseria chenwenguii
KEGG pathway nei00511
Class: Metabolism > Glycan biosynthesis and metabolism
